Organism: Pandoraea pnomenusa 3kgm, genome GCF_000590495.2 (Betaproteobacteria); 37 of 67 orthologous groups of one pathway present.

- DusA, tRNA-dihydrouridine synthase (COG0042; EC 1.3.1.91): U875_RS02340 (WP_115344406.1, 343 aa), U875_RS13905 (WP_023596485.1, 337 aa)
  (1) 5,6-dihydrouridine(20) in tRNA + NADP(+) = uridine(20) in tRNA + NADPH + H(+). (2) 5,6-dihydrouridine(20) in tRNA + NAD(+) = uridine(20) in tRNA + NADH + H(+)
- MiaA, tRNA A37 N6-isopentenylltransferase MiaA (COG0324; EC 2.5.1.75): U875_RS03980 (WP_023594532.1, 315 aa)
  adenosine(37) in tRNA + dimethylallyl diphosphate = N(6)-dimethylallyladenosine(37) in tRNA + diphosphate
- MiaB, tRNA A37 methylthiotransferase MiaB (COG0621; EC 2.8.4.3): U875_RS02450 (WP_023594229.1, 447 aa), U875_RS09815 (WP_023595673.1, 455 aa)
  N(6)-dimethylallyladenosine(37) in tRNA + (sulfur carrier)-SH + AH2 + 2 S-adenosyl-L-methionine = 2-methylsulfanyl-N(6)-dimethylallyladenosine(37) in tRNA + (sulfur carrier)-H + 5'-deoxyadenosine + L-methionine + A + S-adenosyl-L-homocysteine + 2 H(+)
- TsaB, tRNA A37 threonylcarbamoyladenosine modification protein TsaB (COG1214): U875_RS12845 (WP_025249264.1, 253 aa)
- TsaC, tRNA A37 threonylcarbamoyladenosine synthetase subunit TsaC/SUA5/YrdC (COG0009; EC 2.7.7.87): U875_RS05865 (WP_029754760.1, 340 aa), U875_RS14835 (WP_023596664.1, 208 aa)
  L-threonine + hydrogencarbonate + ATP = L-threonylcarbamoyladenylate + diphosphate + H2O
- TsaD, tRNA A37 threonylcarbamoyltransferase TsaD (COG0533; EC 2.3.1.234): U875_RS07870 (WP_023595281.1, 343 aa)
  L-threonylcarbamoyladenylate + adenosine(37) in tRNA = N(6)-L-threonylcarbamoyladenosine(37) in tRNA + AMP + H(+)
- TsaE, tRNA A37 threonylcarbamoyladenosine biosynthesis protein TsaE (COG0802): U875_RS04005 (WP_023872138.1, 177 aa)
- TcdA, tRNA A37 threonylcarbamoyladenosine dehydratase (COG1179): U875_RS06160 (WP_023871929.1, 278 aa)
- TrmB, tRNA G46 N7-methylase TrmB (COG0220; EC 2.1.1.33): U875_RS02780 (WP_023594295.1, 265 aa), U875_RS14555 (WP_023596613.1, 226 aa)
  guanosine(46) in tRNA + S-adenosyl-L-methionine = N(7)-methylguanosine(46) in tRNA + S-adenosyl-L-homocysteine
- TrmD, tRNA G37 N-methylase TrmD (COG0336; EC 2.1.1.228): U875_RS15405 (WP_023596775.1, 259 aa)
  guanosine(37) in tRNA + S-adenosyl-L-methionine = N(1)-methylguanosine(37) in tRNA + S-adenosyl-L-homocysteine + H(+)
- MnmA, tRNA U34 2-thiouridine synthase MnmA/TrmU, contains the PP-loop ATPase domain (COG0482; EC 2.8.1.13): U875_RS18990 (WP_023597473.1, 399 aa)
  S-sulfanyl-L-cysteinyl-[protein] + uridine(34) in tRNA + AH2 + ATP = 2-thiouridine(34) in tRNA + L-cysteinyl-[protein] + A + AMP + diphosphate + H(+)
- MnmC, tRNA U34 5-methylaminomethyl-2-thiouridine-forming methyltransferase MnmC (COG4121; EC 2.1.1.61): U875_RS23120 (WP_023598285.1, 683 aa)
  5-aminomethyl-2-thiouridine(34) in tRNA + S-adenosyl-L-methionine = 5-methylaminomethyl-2-thiouridine(34) in tRNA + S-adenosyl-L-homocysteine + H(+)
- MnmE, tRNA U34 5-carboxymethylaminomethyl modifying GTPase MnmE/TrmE (COG0486): U875_RS23065 (WP_023598273.1, 464 aa)
- MnmG, tRNA U34 5-carboxymethylaminomethyl modifying enzyme MnmG/GidA (COG0445): U875_RS23330 (WP_023598324.1, 658 aa)
- PcnB, tRNA nucleotidyltransferase/poly(A) polymerase (COG0617; EC 2.7.7.72): U875_RS03925 (WP_023594521.1, 508 aa), U875_RS21660 (WP_023597996.1, 416 aa)
  a tRNA precursor + 2 CTP + ATP = a tRNA with a 3' CCA end + 3 diphosphate
- QueA, S-adenosylmethionine:tRNA-ribosyltransferase-isomerase (queuine synthetase) (COG0809; EC 2.4.99.17): U875_RS18820 (WP_023597439.1, 360 aa)
  7-aminomethyl-7-carbaguanosine(34) in tRNA + S-adenosyl-L-methionine = epoxyqueuosine(34) in tRNA + adenine + L-methionine + 2 H(+)
- QueC, 7-cyano-7-deazaguanine synthase (queuosine biosynthesis) (COG0603; EC 6.3.4.20): U875_RS22415 (WP_023598146.1, 245 aa)
  7-carboxy-7-carbaguanine + NH4(+) + 2 ATP = 7-cyano-7-carbaguanine + 2 AMP + 2 diphosphate + 2 H(+)
- QueD, 6-pyruvoyl-tetrahydropterin synthase (COG0720; EC 4.1.2.50): U875_RS22405 (WP_023598144.1, 147 aa)
  7,8-dihydroneopterin 3'-triphosphate + H2O = 6-carboxy-5,6,7,8-tetrahydropterin + triphosphate + acetaldehyde + 2 H(+)
- QueE, 7-carboxy-7-deazaguanine synthase NrdG/QueE (COG0602; EC:4.3.99.3): U875_RS22410 (WP_023598145.1, 211 aa)
  6-carboxy-5,6,7,8-tetrahydropterin + H(+) = 7-carboxy-7-carbaguanine + NH4(+)
- QueFC, NADPH-dependent 7-cyano-7-deazaguanine reductase QueF, C-terminal domain (COG0780; EC 1.7.1.13): U875_RS19330 (WP_023597539.1, 275 aa)
  7-aminomethyl-7-carbaguanine + 2 NADP(+) = 7-cyano-7-carbaguanine + 2 NADPH + 3 H(+)
- QueG, Epoxyqueuosine reductase QueG (queuosine biosynthesis) (COG1600; EC 1.17.99.6): U875_RS04010 (WP_023594538.1, 426 aa)
  epoxyqueuosine(34) in tRNA + AH2 = queuosine(34) in tRNA + A + H2O
- SelU, tRNA 2-selenouridine synthase SelU, contains rhodanese domain (COG2603; EC 2.5.1.-): U875_RS08315 (WP_023595375.1, 367 aa)
- SpoU, tRNA G18 (ribose-2'-O)-methylase SpoU (COG0566; EC 2.1.1.34): U875_RS12655 (WP_023596234.1, 259 aa), U875_RS13265 (WP_023596357.1, 260 aa)
  guanosine(18) in tRNA + S-adenosyl-L-methionine = 2'-O-methylguanosine(18) in tRNA + S-adenosyl-L-homocysteine + H(+)
- TadA, tRNA(Arg) A34 adenosine deaminase TadA (COG0590; EC 3.5.4.33): U875_RS12420 (WP_023596193.1, 188 aa)
  adenosine(34) in tRNA + H2O + H(+) = inosine(34) in tRNA + NH4(+)
- RluF, tRNA(Tyr)-35 pseudouridylate synthase RluF (COG1187): U875_RS04150 (WP_025250373.1, 196 aa), U875_RS12745 (WP_023596252.1, 589 aa), U875_RS13175 (WP_031627285.1, 583 aa), U875_RS13320 (WP_023874082.1, 239 aa)
- Tgt, Queuine/archaeosine tRNA-ribosyltransferase (COG0343; EC 2.4.2.29): U875_RS18825 (WP_023597440.1, 376 aa)
  7-aminomethyl-7-carbaguanine + guanosine(34) in tRNA = 7-aminomethyl-7-carbaguanosine(34) in tRNA + guanine
- TilS, tRNA(Ile)-lysidine synthase TilS/MesJ or tRNA-C32 2-thiocytidine synthase TtcA (COG0037; EC 6.3.4.19;EC 2.8.1.-): U875_RS14320 (WP_031627308.1, 481 aa), U875_RS21630 (WP_115344608.1, 314 aa)
  cytidine(34) in tRNA(Ile2) + L-lysine + ATP = lysidine(34) in tRNA(Ile2) + AMP + diphosphate + H(+)
- Trm4, tRNA-C34 or C48 C5-methylase Trm4/Trm9 (COG0144; EC:2.1.1.229;EC 2.1.1.-): U875_RS04255 (WP_052167350.1, 425 aa), U875_RS22440 (WP_023598150.1, 437 aa)
  5-(carboxymethyl)uridine(34) in tRNA + S-adenosyl-L-methionine = 5-(2-methoxy-2-oxoethyl)uridine(34) in tRNA + S-adenosyl-L-homocysteine
- Trm7, tRNA-C32/G34 (ribose-2'-O)-methylase Trm7 (COG0293; EC 2.1.1.205): U875_RS07325 (WP_023595185.1, 216 aa)
  cytidine(32)/guanosine(34) in tRNA + 2 S-adenosyl-L-methionine = 2'-O-methylcytidine(32)/2'-O-methylguanosine(34) in tRNA + 2 S-adenosyl-L-homocysteine + 2 H(+)
- TrmJ, tRNA-C32,U32 (ribose-2'-O)-methylase TrmJ or a related methyltransferase (COG0565; EC 2.1.1.200): U875_RS14365 (WP_023596577.1, 269 aa)
  (1) cytidine(32) in tRNA + S-adenosyl-L-methionine = 2'-O-methylcytidine(32) in tRNA + S-adenosyl-L-homocysteine + H(+). (2) uridine(32) in tRNA + S-adenosyl-L-methionine = 2'-O-methyluridine(32) in tRNA + S-adenosyl-L-homocysteine + H(+)
- Dcm, tRNA-C38 C5-methylase DNMT2/TRDMT1 (COG0270; EC 2.1.1.204): U875_RS09265 (WP_023595559.1, 560 aa), U875_RS13875 (WP_023596480.1, 560 aa)
  cytidine(38) in tRNA + S-adenosyl-L-methionine = 5-methylcytidine(38) in tRNA + S-adenosyl-L-homocysteine + H(+)
- CmoM, tRNA-U34 5-carboxymethoxyuridine methylase CmoM (COG2227; EC:2.1.1.-): U875_RS06880 (WP_023595094.1, 197 aa), U875_RS14820 (WP_023596661.1, 198 aa), U875_RS15460 (WP_080738762.1, 232 aa), U875_RS24065 (WP_023598466.1, 294 aa)
- TapT, tRNA-U47 aminocarboxypropyltransferase TapT (COG1187; EC:2.5.1.25): U875_RS04150 (WP_025250373.1, 196 aa), U875_RS12745 (WP_023596252.1, 589 aa), U875_RS13175 (WP_031627285.1, 583 aa), U875_RS13320 (WP_023874082.1, 239 aa)
  a uridine in tRNA + S-adenosyl-L-methionine = a 3-[(3S)-3-amino-3-carboxypropyl]uridine in tRNA + S-methyl-5'-thioadenosine + H(+)
- TrmL, tRNA(Leu) C34 or U34 (ribose-2'-O)-methylase TrmL, contains SPOUT domain (COG0219; EC 2.1.1.207): U875_RS20725 (WP_023597816.1, 156 aa)
  (1) cytidine(34) in tRNA + S-adenosyl-L-methionine = 2'-O-methylcytidine(34) in tRNA + S-adenosyl-L-homocysteine + H(+). (2) 5-carboxymethylaminomethyluridine(34) in tRNA(Leu) + S-adenosyl-L-methionine = 5-carboxymethylaminomethyl-2'-O-methyluridine(34) in tRNA(Leu) + S-adenosyl-L-homocysteine + H(+)
- Trm14, tRNA-G6 N2-methylase Trm14 (COG0116; EC 2.1.1.256): U875_RS19020 (WP_023597479.1, 434 aa)
  guanosine(6) in tRNA + S-adenosyl-L-methionine = N(2)-methylguanosine(6) in tRNA + S-adenosyl-L-homocysteine + H(+)
- TruA, tRNA-U38,U39,U40 pseudouridine synthase TruA (COG0101; EC 5.4.99.12): U875_RS14455 (WP_023596594.1, 266 aa)
  uridine(38/39/40) in tRNA = pseudouridine(38/39/40) in tRNA
- TruB, tRNA-U55 pseudouridine synthase TruB (COG0130; EC 5.4.99.25): U875_RS13150 (WP_023596334.1, 330 aa)
  uridine(55) in tRNA = pseudouridine(55) in tRNA
Not found in this genome: MiaE (COG4445), Bud32 (COG3642), Pcc1 (COG2892), Trm11 (COG1041), CCA1 (COG1746), Cgi121 (COG1617), Gcd14 (COG2519), Pus10 (COG1258), SEN2 (COG1676), Tan1 (COG1818), Thg1 (COG4021), TiaS (COG1571), TmcA (COG1444), TmcAL (COG1323), Trl1 (COG5324), Trm5 (COG2520), TrmA (COG2265), TrmFO (COG1206), CmoB (COG0500), TrmK (COG2384), TrmN6 (COG4123), TrmO (COG1720), TrmR (COG4122), TrmY (COG1901), Trm1 (COG1867), Trm10 (COG2419), TruD (COG0585), Tyw1 (COG0731), Tyw3 (COG1590),  (COG2117)

Pathway or system: tRNA modification.
